Aminoacyl-tRNA synthetases in Pontibacillus chungwhensis HN14

Genome GCF_030166655.1 (Bacilli); 22 of 26 orthologous groups present.

- AlaS, Alanyl-tRNA synthetase (COG0013; EC 6.1.1.7): QNI29_RS14985 (WP_231417294.1, 881 aa), QNI29_RS18560 (WP_231417911.1, 401 aa)
  tRNA(Ala) + L-alanine + ATP = L-alanyl-tRNA(Ala) + AMP + diphosphate
- AsnS, Aspartyl/asparaginyl-tRNA synthetase (COG0017; EC 6.1.1.22): QNI29_RS11375 (WP_231416606.1, 430 aa)
  tRNA(Asn) + L-asparagine + ATP = L-asparaginyl-tRNA(Asn) + AMP + diphosphate + H(+)
- ArgS, Arginyl-tRNA synthetase (COG0018; EC 6.1.1.19): QNI29_RS13490 (WP_231417027.1, 566 aa), QNI29_RS19665 (WP_231417702.1, 556 aa)
  tRNA(Arg) + L-arginine + ATP = L-arginyl-tRNA(Arg) + AMP + diphosphate
- AspS, Aspartyl-tRNA synthetase (COG0173; EC 6.1.1.12): QNI29_RS15055 (WP_231417302.1, 596 aa)
  tRNA(Asp) + L-aspartate + ATP = L-aspartyl-tRNA(Asp) + AMP + diphosphate
- CysS, Cysteinyl-tRNA synthetase (COG0215; EC 6.1.1.16): QNI29_RS00625 (WP_231419855.1, 466 aa)
  tRNA(Cys) + L-cysteine + ATP = L-cysteinyl-tRNA(Cys) + AMP + diphosphate
- GatA, Asp-tRNAAsn/Glu-tRNAGln amidotransferase A subunit or related amidase (COG0154; EC 6.3.5.7): QNI29_RS02100 (WP_231419102.1, 491 aa)
  L-glutamyl-tRNA(Gln) + L-glutamine + ATP + H2O = L-glutaminyl-tRNA(Gln) + L-glutamate + ADP + phosphate + H(+)
- GatB, Asp-tRNAAsn/Glu-tRNAGln amidotransferase B subunit (COG0064): QNI29_RS02105 (WP_231419104.1, 476 aa)
- GatC, Asp-tRNAAsn/Glu-tRNAGln amidotransferase C subunit (COG0721): QNI29_RS02095 (WP_231419096.1, 96 aa)
- GRS1, Glycyl-tRNA synthetase (COG0423; EC 6.1.1.14): QNI29_RS02045 (WP_231419084.1, 462 aa)
  tRNA(Gly) + glycine + ATP = glycyl-tRNA(Gly) + AMP + diphosphate
- HisS, Histidyl-tRNA synthetase (COG0124; EC 6.1.1.21): QNI29_RS15060 (WP_231417303.1, 427 aa)
  tRNA(His) + L-histidine + ATP = L-histidyl-tRNA(His) + AMP + diphosphate + H(+)
- IleS, Isoleucyl-tRNA synthetase (COG0060; EC 6.1.1.5): QNI29_RS09595 (WP_231416278.1, 917 aa), QNI29_RS17450 (WP_231418968.1, 1029 aa)
  tRNA(Ile) + L-isoleucine + ATP = L-isoleucyl-tRNA(Ile) + AMP + diphosphate
- LeuS, Leucyl-tRNA synthetase (COG0495; EC 6.1.1.4): QNI29_RS16360 (WP_231418763.1, 805 aa)
  tRNA(Leu) + L-leucine + ATP = L-leucyl-tRNA(Leu) + AMP + diphosphate
- LysU, Lysyl-tRNA synthetase (class II) (COG1190; EC 6.1.1.6): QNI29_RS00490 (WP_231419899.1, 494 aa)
  tRNA(Lys) + L-lysine + ATP = L-lysyl-tRNA(Lys) + AMP + diphosphate
- MetG, Methionyl-tRNA synthetase (COG0143; EC 6.1.1.10): QNI29_RS00285 (WP_231419866.1, 652 aa)
  tRNA(Met) + L-methionine + ATP = L-methionyl-tRNA(Met) + AMP + diphosphate
- PheS, Phenylalanyl-tRNA synthetase alpha subunit (COG0016; EC 6.1.1.20): QNI29_RS15650 (WP_231417410.1, 344 aa)
  tRNA(Phe) + L-phenylalanine + ATP = L-phenylalanyl-tRNA(Phe) + AMP + diphosphate + H(+)
- PheT, Phenylalanyl-tRNA synthetase beta subunit (COG0072; EC 6.1.1.20): QNI29_RS15645 (WP_231417409.1, 810 aa)
  tRNA(Phe) + L-phenylalanine + ATP = L-phenylalanyl-tRNA(Phe) + AMP + diphosphate + H(+)
- ProS, Prolyl-tRNA synthetase (COG0442; EC 6.1.1.15): QNI29_RS10150 (WP_231416378.1, 569 aa)
  tRNA(Pro) + L-proline + ATP = L-prolyl-tRNA(Pro) + AMP + diphosphate
- SerS, Seryl-tRNA synthetase (COG0172; EC 6.1.1.11): QNI29_RS00070 (WP_231419402.1, 424 aa)
  (1) tRNA(Ser) + L-serine + ATP = L-seryl-tRNA(Ser) + AMP + diphosphate + H(+). (2) tRNA(Sec) + L-serine + ATP = L-seryl-tRNA(Sec) + AMP + diphosphate + H(+)
- TrpS, Tryptophanyl-tRNA synthetase (COG0180; EC 6.1.1.2): QNI29_RS04995 (WP_231418411.1, 333 aa)
  tRNA(Trp) + L-tryptophan + ATP = L-tryptophyl-tRNA(Trp) + AMP + diphosphate + H(+)
- TyrS, Tyrosyl-tRNA synthetase (COG0162; EC 6.1.1.1): QNI29_RS13085 (WP_231417586.1, 416 aa), QNI29_RS16065 (WP_231417485.1, 423 aa)
  tRNA(Tyr) + L-tyrosine + ATP = L-tyrosyl-tRNA(Tyr) + AMP + diphosphate + H(+)
- ThrS, Threonyl-tRNA synthetase (COG0441; EC 6.1.1.3): QNI29_RS12630 (WP_231416866.1, 638 aa), QNI29_RS15715 (WP_231417422.1, 645 aa)
  tRNA(Thr) + L-threonine + ATP = L-threonyl-tRNA(Thr) + AMP + diphosphate + H(+)
- ValS, Valyl-tRNA synthetase (COG0525; EC 6.1.1.9): QNI29_RS15365 (WP_231417359.1, 880 aa)
  tRNA(Val) + L-valine + ATP = L-valyl-tRNA(Val) + AMP + diphosphate
Not found in this genome: GlyS (COG0751), GlyQ (COG0752), LysS (COG1384), SepRS (COG2024)
